Dimethylallyl diphosphate biosynthesis in Pseudonocardia endophytica

Class: Isoprenoid biosynthesis. Proteins placed by automatic annotation (unreviewed entries).

Sub-pathway: dimethylallyl diphosphate from (2E)-4-hydroxy-3-methylbutenyl diphosphate
Step 1 of 1: 4-hydroxy-3-methylbut-2-enyl diphosphate reductase (EC 1.17.7.4). Genes: ispH (EV378_4466, A0A4R1HEH9), ispH (EV378_2406, A0A4R1HW63)
  dimethylallyl diphosphate + 2 oxidized [2Fe-2S]-[ferredoxin] + H2O = (2E)-4-hydroxy-3-methylbut-2-enyl diphosphate + 2 reduced [2Fe-2S]-[ferredoxin] + 2 H(+) [RHEA:24825]
  isopentenyl diphosphate + 2 oxidized [2Fe-2S]-[ferredoxin] + H2O = (2E)-4-hydroxy-3-methylbut-2-enyl diphosphate + 2 reduced [2Fe-2S]-[ferredoxin] + 2 H(+) [RHEA:24488]

Sub-pathway: dimethylallyl diphosphate from isopentenyl diphosphate
Step 1 of 1: isopentenyl-diphosphate Delta-isomerase (EC 5.3.3.2). Genes: idi (EV378_1383, A0A4R1HXL2)
  isopentenyl diphosphate = dimethylallyl diphosphate [RHEA:23284]
